# Protein translocation > chloroplast

Organism: Oryza sativa Japonica Group
Source: MapMan bin assignment (MapMan store resource 541)

Protein translocation > chloroplast > outer envelope insertion system (3):
LOC4334805, LOC4346182, LOC4347554

Protein translocation > chloroplast > outer envelope TOC translocation system (12):
- LOC4326289 (uncharacterized LOC4326289)
- LOC4332203 (translocase of chloroplast 34, chloroplastic)
- LOC4332389 (protein TOC75, chloroplastic-like)
- LOC4333861 (outer envelope protein 64, chloroplastic)
- LOC4334695 (translocase of chloroplast 101, chloroplastic)
- LOC4337834 (translocase of chloroplast 101, chloroplastic)
- LOC4341621 (protein KINASE OF THE OUTER CHLOROPLAST MEMBRANE 1)
- LOC4341688 (chaperone protein dnaJ 8, chloroplastic)
- LOC4349303 (translocase of chloroplast 132, chloroplastic)
- LOC4349609 (protein TOC75, chloroplastic-like)
- LOC4351723 (translocase of chloroplast 90, chloroplastic)
- LOC_Os12g02385

Protein translocation > chloroplast > inner envelope TIC translocation system (15):
- LOC4330982 (protein TIC 55, chloroplastic)
- LOC4347935 (protein TIC 62, chloroplastic-like)
- LOC4348979 (protein TIC110, chloroplastic)
- LOC4342948 (protein TIC 22-like, chloroplastic)
- LOC4345657 (malate dehydrogenase, chloroplastic)
- LOC4335926 (protein TIC 40, chloroplastic)
- LOC4343643 (protein TIC 20-I, chloroplastic)
- LOC9270830 (protein TIC110, chloroplastic)
- LOC4323878 (Protein SUBSTANDARD STARCH GRAIN 4, chloroplastic)
- LOC4329976 (protein TIC 20-I, chloroplastic)
- LOC4347912 (short-chain dehydrogenase TIC 32, chloroplastic)
- LOC4336096 (probable inactive ATP-dependent zinc metalloprotease FTSHI 3, chloroplastic)
- LOC4343993 (malate dehydrogenase, chloroplastic)
- LOC4340471 (protein TIC 22, chloroplastic)
- LOC4327423 (malate dehydrogenase, chloroplastic)

Protein translocation > chloroplast > inner envelope Sec2 post-import insertion system (3):
LOC4347220 LOC4338708 LOC4327279

Protein translocation > chloroplast > thylakoid membrane Sec1 translocation system (2):
LOC4345097, LOC4327279

Protein translocation > chloroplast > thylakoid membrane Tat translocation system (3):
- LOC112936010 (sec-independent protein translocase protein TATA, chloroplastic-like)
- LOC4350785 (sec-independent protein translocase protein TATB, chloroplastic-like)
- LOC4324478 (sec-independent protein translocase protein TATC, chloroplastic-like)

Protein translocation > chloroplast > thylakoid membrane SRP insertion system (7):
- LOC4343402 (protein LHCP TRANSLOCATION DEFECT)
- LOC4334759 (ALBINO3-like protein 1, chloroplastic)
- LOC4328507 (nucleoid-associated protein At2g24020, chloroplastic)
- LOC4324524 (inner membrane protein PPF-1, chloroplastic)
- LOC4325387 (cell division protein FtsY homolog, chloroplastic)
- LOC4331514 (probable signal recognition particle 43 kDa protein, chloroplastic)
- LOC4349809 (signal recognition particle subunit SRP54, chloroplastic)

Protein translocation > chloroplast > thylakoid tail-anchored protein insertion system (1):
LOC4330712

Identifier: 23.1
Parent bin: Protein translocation
Child terms with annotated genes: Protein translocation > chloroplast > outer envelope insertion system (3); Protein translocation > chloroplast > outer envelope TOC translocation system (12); Protein translocation > chloroplast > inner envelope TIC translocation system (15); Protein translocation > chloroplast > inner envelope Sec2 post-import insertion system (3); Protein translocation > chloroplast > thylakoid membrane Sec1 translocation system (2); Protein translocation > chloroplast > thylakoid membrane Tat translocation system (3); Protein translocation > chloroplast > thylakoid membrane SRP insertion system (7); Protein translocation > chloroplast > thylakoid tail-anchored protein insertion system (1)
